A KEGG organism pathway
Organism: Actinomyces howellii (Prokaryotes > Bacteria > Actinomycetota > Actinomyces)
The steps and any description are KEGG's general ones. This genome's genes are matched to them by orthology.

## Genes
  NCTC11636_00659: 16S ribosomal RNA [K01977]
  NCTC11636_02122: 16S ribosomal RNA [K01977]
  NCTC11636_02596: 16S ribosomal RNA [K01977]
  NCTC11636_00658: 23S ribosomal RNA [K01980]
  NCTC11636_02123: 23S ribosomal RNA [K01980]
  NCTC11636_02597: 23S ribosomal RNA [K01980]
  NCTC11636_00657: 5S ribosomal RNA [K01985]
  NCTC11636_02124: 5S ribosomal RNA [K01985]
  NCTC11636_02598: 5S ribosomal RNA [K01985]
  rpsA (NCTC11636_00444): 30S ribosomal protein S1 [K02945]
  rpsB (NCTC11636_00779): 30S ribosomal protein S2 [K02967]
  rpsC (NCTC11636_01112): BS2 [K02982]
  rpsD (NCTC11636_00299): BS5 [K02986]
  rpsE (NCTC11636_01101): 30S ribosomal protein S5 [K02988]
  rpsF (NCTC11636_01750): 30S ribosomal protein S6 [K02990]
  rpsG (NCTC11636_01124): 30S ribosomal protein S7 [K02992]
  rpsH (NCTC11636_01104): 30S ribosomal protein S8 [K02994]
  rpsI (NCTC11636_01084): 30S ribosomal protein S9 [K02996]
  rpsJ (NCTC11636_01119): 30S ribosomal protein S10 [K02946]
  rpsK (NCTC11636_01091): 30S ribosomal protein S11 [K02948]
  rpsL (NCTC11636_01125): 30S ribosomal protein S12 [K02950]
  rpsM (NCTC11636_01092): 30S ribosomal protein S13 [K02952]
  rpsN (NCTC11636_00964): 30S ribosomal protein S14 [K02954]
  rpsZ (NCTC11636_01105): BS21 [K02954]
  rpsO (NCTC11636_00755): BS18 [K02956]
  rpsP (NCTC11636_00796): 30S ribosomal protein S16 [K02959]
  rpsQ (NCTC11636_01109): 30S ribosomal protein S17 [K02961]
  rpsR1 (NCTC11636_01752): 30S ribosomal protein S18 1 [K02963]
  rpsS (NCTC11636_01114): 30S ribosomal protein S19 [K02965]
  rpsT (NCTC11636_00173): 30S ribosomal protein S20 [K02968]
  rplA (NCTC11636_01150): 50S ribosomal protein L1 [K02863]
  rplB (NCTC11636_01115): 50S ribosomal protein L2 [K02886]
  rplC (NCTC11636_01118): 50S ribosomal protein L3 [K02906]
  rplD (NCTC11636_01117): 50S ribosomal protein L4 [K02926]
  rplE (NCTC11636_01106): 50S ribosomal protein L5 [K02931]
  rplF (NCTC11636_01103): 50S ribosomal protein L6 [K02933]
  rplI (NCTC11636_01753): 50S ribosomal protein L9 [K02939]
  rplJ (NCTC11636_01141): 50S ribosomal protein L10 [K02864]
  rplK (NCTC11636_01151): 50S ribosomal protein L11 [K02867]
  rplL (NCTC11636_01140): 50S ribosomal protein L7/L12 [K02935]
  rplM (NCTC11636_01085): 50S ribosomal protein L13 [K02871]
  rplN (NCTC11636_01108): 50S ribosomal protein L14 [K02874]
  rplO (NCTC11636_01099): 50S ribosomal protein L15 [K02876]
  rplP (NCTC11636_01111): 50S ribosomal protein L16 [K02878]
  rplQ (NCTC11636_01089): 50S ribosomal protein L17 [K02879]
  rplR (NCTC11636_01102): BL22 [K02881]
  rplS (NCTC11636_00791): 50S ribosomal protein L19 [K02884]
  rplT (NCTC11636_00694): 50S ribosomal protein L20 [K02887]
  rplU (NCTC11636_00117): 50S ribosomal protein L21 [K02888]
  rplV (NCTC11636_01113): 50S ribosomal protein L22 [K02890]
  rplW (NCTC11636_01116): 50S ribosomal protein L23 [K02892]
  rplX (NCTC11636_01107): HPB12 [K02895]
  ctc (NCTC11636_02180): 50S ribosomal protein L25 [K02897]
  rpmA (NCTC11636_00118): 50S ribosomal protein L27 [K02899]
  rpmB_1 (NCTC11636_00100): 50S ribosomal protein L28 [K02902]
  rpmB_2 (NCTC11636_00962): 50S ribosomal protein L28 [K02902]
  rpmC (NCTC11636_01110): 50S ribosomal protein L29 [K02904]
  rpmD (NCTC11636_01100): 50S ribosomal protein L30 [K02907]
  rpmE2 (NCTC11636_00965): 50S ribosomal protein L31 type B [K02909]
  rpmE (NCTC11636_02496): 50S ribosomal protein L31 [K02909]
  NCTC11636_00858: 50S ribosomal protein L32 [K02911]
  rpmG2 (NCTC11636_00963): 50S ribosomal protein L33 2 [K02913]
  rpmG (NCTC11636_02325): 50S ribosomal protein L33 [K02913]
  rpmH (NCTC11636_01710): 50S ribosomal protein L34 [K02914]
  rpmI (NCTC11636_00695): RRP-L35 [K02916]
  rpmJ_1 (NCTC11636_00966): RRP-L36 [K02919]
  rpmJ_2 (NCTC11636_01093): Ribosomal protein B [K02919]

This pathway is Ribosome - Actinomyces howellii.
KEGG pathway ahw03010
Class: Genetic Information Processing > Translation
